Valine, leucine and isoleucine biosynthesis - Rhodococcus gordoniae
KEGG pathway rgor00290
Organism: Rhodococcus gordoniae (Prokaryotes > Bacteria > Actinomycetota > Rhodococcus)
Derived from the reference map by orthology, which does not show that the pathway is active here.
Class: Metabolism > Amino acid metabolism

[Valine/isoleucine biosynthesis, pyruvate => valine / 2-oxobutanoate => isoleucine (module M00019, complete in this genome)]
Step 1: Pyruvate => (S)-2-Acetolactate. (S)-2-Acetolactate + CO2 <=> 2 Pyruvate (R00226, EC 2.2.1.6). Catalysed by acetolactate synthase I/II/III large subunit: NMQ04_13590; acetolactate synthase I/III small subunit: ilvN (NMQ04_13585).
Step 2: (S)-2-Acetolactate <=> 3-Hydroxy-3-methyl-2-oxobutanoic acid (R05071, EC 1.1.1.86). Catalysed by ketol-acid reductoisomerase: ilvC (NMQ04_13580).
Step 3: 3-Hydroxy-3-methyl-2-oxobutanoic acid <=> (R)-2,3-Dihydroxy-3-methylbutanoate. (R)-2,3-Dihydroxy-3-methylbutanoate + NADP+ <=> 3-Hydroxy-3-methyl-2-oxobutanoic acid + NADPH + H+ (R04440, EC 1.1.1.86). Catalysed by ketol-acid reductoisomerase: ilvC.
  Alternative to steps 2-3: (S)-2-Acetolactate => (R)-2,3-Dihydroxy-3-methylbutanoate. (R)-2,3-Dihydroxy-3-methylbutanoate + NADP+ <=> (S)-2-Acetolactate + NADPH + H+ (R04439, EC 1.1.1.86). Catalysed by ketol-acid reductoisomerase: ilvC.
Step 4: (R)-2,3-Dihydroxy-3-methylbutanoate => 3-Methyl-2-oxobutanoic acid. (R)-2,3-Dihydroxy-3-methylbutanoate <=> 3-Methyl-2-oxobutanoic acid + H2O (R04441, EC 4.2.1.9). Catalysed by dihydroxy-acid dehydratase: ilvD (NMQ04_13600), ilvD (NMQ04_18975).
Step 5: 3-Methyl-2-oxobutanoic acid => L-Valine. L-Valine + 2-Oxoglutarate <=> 3-Methyl-2-oxobutanoic acid + L-Glutamate (R01214, EC 2.6.1.42). Catalysed by branched-chain amino acid aminotransferase: NMQ04_12905.
Step 6: New starting compound: 2-Oxobutanoate => (S)-2-Aceto-2-hydroxybutanoate. Pyruvate + 2-Oxobutanoate <=> (S)-2-Aceto-2-hydroxybutanoate + CO2 (R08648, EC 2.2.1.6). Catalysed by acetolactate synthase I/II/III large subunit: NMQ04_13590; acetolactate synthase I/III small subunit: ilvN.
Step 7: (S)-2-Aceto-2-hydroxybutanoate <=> (R)-3-Hydroxy-3-methyl-2-oxopentanoate (R05069, EC 1.1.1.86). Catalysed by ketol-acid reductoisomerase: ilvC.
Step 8: (R)-3-Hydroxy-3-methyl-2-oxopentanoate <=> (R)-2,3-Dihydroxy-3-methylpentanoate. (R)-2,3-Dihydroxy-3-methylpentanoate + NADP+ <=> (R)-3-Hydroxy-3-methyl-2-oxopentanoate + NADPH + H+ (R05068, EC 1.1.1.86). Catalysed by ketol-acid reductoisomerase: ilvC.
Step 9: (R)-2,3-Dihydroxy-3-methylpentanoate => (S)-3-Methyl-2-oxopentanoic acid. (R)-2,3-Dihydroxy-3-methylpentanoate <=> (S)-3-Methyl-2-oxopentanoic acid + H2O (R05070, EC 4.2.1.9). Catalysed by dihydroxy-acid dehydratase: ilvD.
Step 10: (S)-3-Methyl-2-oxopentanoic acid => L-Isoleucine. L-Isoleucine + 2-Oxoglutarate <=> (S)-3-Methyl-2-oxopentanoic acid + L-Glutamate (R02199, EC 2.6.1.42). Catalysed by branched-chain amino acid aminotransferase: NMQ04_12905.

[Leucine biosynthesis, 2-oxoisovalerate => 2-oxoisocaproate (module M00432, complete in this genome)]
Step 1: 3-Methyl-2-oxobutanoic acid + Acetyl-CoA => alpha-Isopropylmalate. alpha-Isopropylmalate + CoA <=> Acetyl-CoA + 3-Methyl-2-oxobutanoic acid + H2O (R01213, EC 2.3.3.13). Catalysed by 2-isopropylmalate synthase: leuA (NMQ04_01825), NMQ04_19810.
Step 2: alpha-Isopropylmalate <=> (2R,3S)-3-Isopropylmalate. alpha-Isopropylmalate <=> 2-Isopropylmaleate + H2O (R03968, EC 4.2.1.33). Catalysed by 3-isopropylmalate/(R)-2-methylmalate dehydratase large subunit: leuC (NMQ04_13525); 3-isopropylmalate/(R)-2-methylmalate dehydratase small subunit: leuD (NMQ04_13520). Then: (2R,3S)-3-Isopropylmalate <=> 2-Isopropylmaleate + H2O (R04001, EC 4.2.1.33). Catalysed by 3-isopropylmalate/(R)-2-methylmalate dehydratase large subunit: leuC; 3-isopropylmalate/(R)-2-methylmalate dehydratase small subunit: leuD.
Step 3: (2R,3S)-3-Isopropylmalate => 4-Methyl-2-oxopentanoate. (2R,3S)-3-Isopropylmalate + NAD+ <=> (2S)-2-Isopropyl-3-oxosuccinate + NADH + H+ (R04426, EC 1.1.1.85). Catalysed by 3-isopropylmalate dehydrogenase: NMQ04_11910, NMQ04_13570. Then: 4-Methyl-2-oxopentanoate + CO2 <=> (2S)-2-Isopropyl-3-oxosuccinate (R01652). Non-enzymatic.

[Isoleucine biosynthesis, pyruvate => 2-oxobutanoate (module M00535, partly present)]
Step 1: Pyruvate => (R)-2-Methylmalate. Reaction R07399. No gene is listed for this step.
Step 2: (R)-2-Methylmalate => 2-Methylmaleate. (R)-2-Methylmalate <=> 2-Methylmaleate + H2O (R03896, EC 4.2.1.35). Catalysed by 3-isopropylmalate/(R)-2-methylmalate dehydratase large subunit: leuC; 3-isopropylmalate/(R)-2-methylmalate dehydratase small subunit: leuD.
Step 3: 2-Methylmaleate => D-erythro-3-Methylmalate. 2-Methylmaleate + H2O <=> D-erythro-3-Methylmalate (R03898, EC 4.2.1.35). Catalysed by 3-isopropylmalate/(R)-2-methylmalate dehydratase large subunit: leuC; 3-isopropylmalate/(R)-2-methylmalate dehydratase small subunit: leuD.
Step 4: D-erythro-3-Methylmalate => 2-Oxobutanoate. 2-Oxobutanoate + CO2 + NADH + H+ <=> D-erythro-3-Methylmalate + NAD+ (R00994, EC 1.1.1.85). Catalysed by 3-isopropylmalate dehydrogenase: NMQ04_11910, NMQ04_13570.

[Further reactions]
  L-Threonine => 2-Oxobutanoate. L-Threonine <=> 2-Oxobutanoate + Ammonia (R00996, EC 4.3.1.19). Catalysed by threonine dehydratase: ilvA (NMQ04_12525).
  3-Methyl-2-oxobutanoic acid <=> L-Valine. L-Valine + Pyruvate <=> 3-Methyl-2-oxobutanoic acid + L-Alanine (R01215, EC 2.6.1.66). Catalysed by alanine-synthesizing transaminase: NMQ04_17580, NMQ04_21855.
  L-Leucine <=> 4-Methyl-2-oxopentanoate. L-Leucine + 2-Oxoglutarate <=> 4-Methyl-2-oxopentanoate + L-Glutamate (R01090, EC 2.6.1.42). Catalysed by branched-chain amino acid aminotransferase: NMQ04_12905.

[Compounds on the reference map, across all species]
Pyruvate; Acetyl-CoA; 2-Oxobutanoate; L-Leucine; 3-Methyl-2-oxobutanoic acid; L-Valine; L-Threonine; 4-Methyl-2-oxopentanoate; L-Isoleucine; (S)-3-Methyl-2-oxopentanoic acid; 2-Methylmaleate; alpha-Isopropylmalate; (R)-2-Methylmalate; 2-Isopropylmaleate; 3-Hydroxy-3-methyl-2-oxobutanoic acid; (2S)-2-Isopropyl-3-oxosuccinate; (R)-2,3-Dihydroxy-3-methylbutanoate; (2R,3S)-3-Isopropylmalate; (S)-2-Aceto-2-hydroxybutanoate; (R)-2,3-Dihydroxy-3-methylpentanoate; (S)-2-Acetolactate; D-erythro-3-Methylmalate; (R)-3-Hydroxy-3-methyl-2-oxopentanoate

[Modules complete in this genome]
  Valine/isoleucine biosynthesis, pyruvate => valine / 2-oxobutanoate => isoleucine (M00019)
  Isoleucine biosynthesis, threonine => 2-oxobutanoate => isoleucine (M00570)
  Leucine biosynthesis, 2-oxoisovalerate => 2-oxoisocaproate (M00432)

[Related pathways]
  Glycine, serine and threonine metabolism; Valine, leucine and isoleucine degradation; Pyruvate metabolism
